# p53 signaling pathway - Tupaia chinensis (Chinese tree shrew)
KEGG pathway tup04115
Organism: Tupaia chinensis (Chinese tree shrew) (Eukaryotes > Animals > Mammals > Scandentia)
The steps and any description are KEGG's general ones. This genome's genes are matched to them by orthology.
Class: Cellular Processes > Cell growth and death

p53 activation is induced by a number of stress signals, including DNA damage, oxidative stress and activated oncogenes. The p53 protein is employed as a transcriptional activator of p53-regulated genes. This results in three major outputs; cell cycle arrest, cellular senescence or apoptosis. Other p53-regulated gene functions communicate with adjacent cells, repair the damaged DNA or set up positive and negative feedback loops that enhance or attenuate the functions of the p53 protein and integrate these stress responses with other signal transduction pathways.

Interactions and regulation (reference wiring, genes placed by orthology)
* Key: -> activation, -| inhibition, => induced expression, =| repressed expression, --- binding, -+- dissociation, ..> indirect effect, -/- lost interaction, ... state change.
* ATM -> CHEK2; TP53 (phosphorylation)
* CHEK2 -> TP53 (phosphorylation)
* TP53 -> MDM2
* TP53 => CDKN1A; SFN; RPRM; GADD45B/GADD45G/GADD45A; GTSE1; FAS; PIDD1; 102489149 [TNFRSF10A_B]/102497170 [TNFRSF10A_B]; BAX; PMAIP1; TP53I3/PFN4/EI24; SHISA5; PERP; ZMAT3; SIAH1; IGFBP3; SERPINE1; ADGRB1; CD82; THBS1; SERPINB5; DDB2; RRM2/RRM2B; SESN1/SESN3; PTEN; TSC2; STEAP3; MDM2; COP1; RCHY1; CCNG1/CCNG2/102484524 [CCNG1]; PPM1D; TP73; SIVA1; AIFM2; ZNF385A
* SFN -| the complex of CDK1 + CCNB1/CCNB2/102498982 [CCNB1]
* CDKN1A -| the complex of CDK4/CDK6 + CCND1/CCND2/CCND3; the complex of CDK2 + CCNE1/CCNE2
* GADD45B/GADD45G/GADD45A -| the complex of CDK1 + CCNB1/CCNB2/102498982 [CCNB1]
* 102489149 [TNFRSF10A_B]/102497170 [TNFRSF10A_B] ..> CASP8
* CASP8 -> CASP3/102487119 [CASP3]
* SIVA1 -| BCL2L1; BCL2
* BCL2 -| BAX
* BCL2L1 -| BAX
* SIAH1 ..> 102468854 [CYC] group (102468854 [CYC], 102479545 [CYC], 102492983 [CYC], 102496191 [CYC], 102503296 [CYC], 102503343 [CYC], 106733204 [CYC], 106734104 [CYC], 106734874 [CYC], 106735223 [CYC], 106735631 [CYC], 106735729 [CYC], 106735920 [CYC])
* 102468854 [CYC] group -> CASP9
* CASP9 -> CASP3/102487119 [CASP3]
* IGFBP3 -| IGF1
* ATR -> CHEK1; TP53 (phosphorylation)
* CHEK1 -> TP53 (phosphorylation)
* BBC3 => TP53
* BID ..> 102468854 [CYC] group
* APAF1 -> CASP9
* MDM4 -> MDM2
* MDM4 -| TP53
* PPP1R13L -| TP53

Genes
* CCNG2 (102467759): cyclin G2 [K10146]
* CCNE1 (102468317): cyclin E1 [K06626]
* SFN (102468800): stratifin [K06644]
* 102468854: cytochrome c [K08738]
* PPM1D (102469326): protein phosphatase, Mg2+/Mn2+ dependent 1D [K10147; EC 3.1.3.16]
* RPRM (102469788): reprimo, TP53 dependent G2 arrest mediator candidate [K10128]
* CASP9 (102470940): caspase 9 [K04399; EC 3.4.22.62]
* BAX (102471776): BCL2 associated X, apoptosis regulator [K02159]
* SERPINB5 (102472330): serpin family B member 5 [K10139]
* DDB2 (102472614): damage specific DNA binding protein 2 [K10140]
* CASP3 (102472926): caspase 3 [K02187; EC 3.4.22.56]
* MDM2 (102473924): MDM2 proto-oncogene [K06643; EC 2.3.2.27]
* STEAP3 (102474260): STEAP3 metalloreductase [K10142; EC 1.16.1.-]
* GORAB (102474520): golgin, RAB6 interacting [K19748]
* BCL2 (102474592): BCL2, apoptosis regulator [K02161]
* GADD45B (102476523): growth arrest and DNA damage inducible beta [K04402]
* FAS (102476587): Fas cell surface death receptor [K04390]
* APAF1 (102476798): apoptotic peptidase activating factor 1 [K02084]
* IGFBP3 (102477021): insulin like growth factor binding protein 3 [K10138]
* PERP (102477647): PERP, TP53 apoptosis effector [K10136]
* BID (102477797): BH3 interacting domain death agonist [K04726]
* ADGRB1 (102478438): adhesion G protein-coupled receptor B1 [K04596]
* SERPINE1 (102478468): serpin family E member 1 [K03982]
* RCHY1 (102478505): ring finger and CHY zinc finger domain containing 1 [K10144; EC 2.3.2.27]
* 102479545: cytochrome c [K08738]
* CCND2 (102479902): cyclin D2 [K10151]
* SESN1 (102480466): sestrin 1 [K10141]
* CHEK1 (102480757): checkpoint kinase 1 [K02216; EC 2.7.11.1]
* CCNB1 (102481989): cyclin B1 [K05868]
* ATR (102482195): ATR serine/threonine kinase [K06640; EC 2.7.11.1]
* CCNG1 (102482563): cyclin G1 [K10145]
* PIDD1 (102482790): p53-induced death domain protein 1 [K10130]
* ZMAT3 (102482911): zinc finger matrin-type 3 [K10137]
* TSC2 (102484276): tuberous sclerosis 2 [K07207]
* 102484524: cyclin G1 [K10145]
* TP53I3 (102484613): quinone oxidoreductase PIG3 [K10133; EC 1.6.5.5]
* CHEK2 (102484993): checkpoint kinase 2 [K06641; EC 2.7.11.1]
* PFN4 (102485324): profilin family member 4 [K10133; EC 1.6.5.5]
* BCL2L1 (102486626): BCL2 like 1 [K04570]
* 102487119: caspase-3-like [K02187; EC 3.4.22.56]
* CD82 (102487473): CD82 molecule [K06509]
* SIAH1 (102487856): siah E3 ubiquitin protein ligase 1 [K04506; EC 2.3.2.27]
* SHISA5 (102488001): shisa family member 5 [K10135]
* CDK6 (102488432): cyclin dependent kinase 6 [K02091; EC 2.7.11.22]
* PTEN (102489114): phosphatase and tensin homolog [K01110; EC 3.1.3.16, 3.1.3.48, 3.1.3.67]
* 102489149: tumor necrosis factor receptor superfamily member 10A/B [K04722]
* CDK1 (102489331): cyclin dependent kinase 1 [K02087; EC 2.7.11.22, 2.7.11.23]
* CDKN1A (102490159): cyclin dependent kinase inhibitor 1A [K06625]
* IGF1 (102490248): insulin like growth factor 1 [K05459]
* CCND1 (102490651): cyclin D1 [K04503]
* AIFM2 (102491015): apoptosis inducing factor, mitochondria associated 2 [K22745]
* CCNE2 (102492088): cyclin E2 [K06626]
* SIVA1 (102492360): SIVA1 apoptosis inducing factor [K22744]
* COP1 (102492501): ring finger and WD repeat domain 2 [K10143; EC 2.3.2.27]
* TP73 (102492504): tumor protein p73 [K10148]
* 102492983: cytochrome c [K08738]
* CDK4 (102493291): cyclin dependent kinase 4 [K02089; EC 2.7.11.22]
* RRM2 (102493707): ribonucleotide reductase regulatory subunit M2 [K10808; EC 1.17.4.1]
* SESN3 (102494456): sestrin 3 [K10141]
* PPP1R13L (102494691): protein phosphatase 1 regulatory subunit 13 like [K27356]
* MDM4 (102494972): MDM4, p53 regulator [K10127]
* RRM2B (102496069): ribonucleotide reductase regulatory TP53 inducible subunit M2B [K10808; EC 1.17.4.1]
* 102496191: cytochrome c [K08738]
* GADD45G (102496861): growth arrest and DNA damage inducible gamma [K04402]
* GTSE1 (102496953): G2 and S-phase expressed 1 [K10129]
* PMAIP1 (102497162): phorbol-12-myristate-13-acetate-induced protein 1 [K10131]
* 102497170: tumor necrosis factor receptor superfamily member 10A/B [K04722]
* THBS1 (102497602): thrombospondin 1 [K16857]
* CASP8 (102498355): caspase 8 [K04398; EC 3.4.22.61]
* EI24 (102498809): EI24, autophagy associated transmembrane protein [K10134]
* 102498982: G2/mitotic-specific cyclin-B1 [K05868]
* CCND3 (102499577): cyclin D3 [K10152]
* BBC3 (102499950): BCL2 binding component 3 [K10132]
* CDK2 (102500015): cyclin dependent kinase 2 [K02206; EC 2.7.11.22]
* CCNB2 (102501319): cyclin B2 [K21770]
* ATM (102502093): ATM serine/threonine kinase [K04728; EC 2.7.11.1]
* GADD45A (102502813): growth arrest and DNA damage inducible alpha [K04402]
* ZNF385A (102503112): zinc finger protein 385A [K26543]
* TP53 (102503238): tumor protein p53 [K04451]
* 102503296: cytochrome c [K08738]
* 102503343: cytochrome c [K08738]
* 106733204: cytochrome c [K08738]
* 106734104: cytochrome c [K08738]
* 106734874: cytochrome c [K08738]
* 106735223: cytochrome c [K08738]
* 106735631: cytochrome c [K08738]
* 106735729: cytochrome c [K08738]
* 106735920: cytochrome c [K08738]

Related pathways
* Cell cycle; Apoptosis; Cellular senescence
